Sphingolipid metabolism - Polaribacter huanghezhanensis
KEGG pathway phg00600
Organism: Polaribacter huanghezhanensis (Prokaryotes > Bacteria > Bacteroidota > Polaribacter)
Projected from a reference pathway through KEGG orthologs, so not all of it need apply to this organism.
Class: Metabolism > Lipid metabolism

[Reactions]
* Gangliotriaosylceramide-II3 sulfate => Lactosylceramide sulfate. Gangliotriaosylceramide-II3 sulfate + H2O <=> Lactosylceramide sulfate + N-Acetyl-D-galactosamine (R12963, EC 3.2.1.52). Catalysed by hexosaminidase: exoI (KCTC32516_02404).
* Globoside => alpha-D-Galactosyl-(1->4)-beta-D-galactosyl-(1->4)-beta-D-glucosyl-(1<->1)-ceramide. alpha-D-Galactosyl-(1->4)-beta-D-galactosyl-(1->4)-beta-D-glucosyl-(1<->1)-ceramide + N-Acetyl-D-galactosamine <=> Globoside + H2O (R04184, EC 3.2.1.52). Catalysed by hexosaminidase: exoI.
* N-Acetyl-D-galactosaminyl-(N-acetylneuraminyl)-D-galactosyl-D-glucosylceramide => GM3. N-Acetyl-D-galactosaminyl-(N-acetylneuraminyl)-D-galactosyl-D-glucosylceramide + H2O <=> GM3 + N-Acetyl-D-galactosamine (R04586, EC 3.2.1.52). Catalysed by hexosaminidase: exoI.
* GA2 => Lactosylceramide. GA2 + H2O <=> Lactosylceramide + N-Acetyl-D-galactosamine (R03492, EC 3.2.1.52). Catalysed by hexosaminidase: exoI.
